Oxidoreductases: acting on NADH or NADPH (EC 1.6) in the metabolic network rhea_METJA of Methanocaldococcus jannaschii (strain ATCC 43067 / DSM 2661 / JAL-1 / JCM 10045 / NBRC 100440) (Methanococcus jannaschii)

- NADH oxidase (H2O-forming): 2 NADH + 2 H(+) + O2 <=> 2 NAD(+) + 2 H2O [generic compartment 1]. Genes: MJ_RS03425. EC 1.6.3.4
